Glycolysis / Gluconeogenesis in Methanobacterium formicicum
Subsystem of KBase model GCF_000762265.1, a genome-scale metabolic model of Methanobacterium formicicum. It holds 12 reactions and 12 genes.
The model file names no subsystems; reactions are grouped by the subsystem or pathway that their identifiers have in BiGG, VMH, KEGG or MetaCyc, so a group may be only a fragment of its pathway.

1. 2-Phospho-D-glycerate 2,3-phosphomutase (rxn01106_c0), EC 5.4.2.1, 5.4.2.11, 5.4.2.12
   2-Phospho-D-glycerate <-> 3-Phosphoglycerate  (cytosol)
   Genes: BRM9_RS09340

2. ATP:3-phospho-D-glycerate 1-phosphotransferase (rxn01100_c0), EC 2.7.2.3
   ATP + 3-Phosphoglycerate <-> ADP + 1,3-Bisphospho-D-glycerate  (cytosol)
   Genes: BRM9_RS10475

3. D-Glyceraldehyde-3-phosphate:NAD+ oxidoreductase(phosphorylating) (rxn00781_c0), EC 1.2.1.12, 1.2.1.59
   NAD + Phosphate + Glyceraldehyde3-phosphate <-> NADH + H+ + 1,3-Bisphospho-D-glycerate  (cytosol)
   Genes: BRM9_RS09775

4. D-Glyceraldehyde-3-phosphate:NADP+ oxidoreductase(phosphorylating) (rxn00782_c0), EC 1.2.1.13, 1.2.1.59
   NADPH + H+ + 1,3-Bisphospho-D-glycerate -> NADP + Phosphate + Glyceraldehyde3-phosphate  (cytosol)
   Genes: BRM9_RS09775

5. D-glyceraldehyde-3-phosphate aldose-ketose-isomerase (rxn00747_c0), EC 5.3.1.1
   Glyceraldehyde3-phosphate <-> Glycerone-phosphate  (cytosol)
   Genes: tpiA

6. D-glyceraldehyde 3-phosphate:NADP+ oxidoreductase (rxn00779_c0), EC 1.2.1.9
   H2O + NADP + Glyceraldehyde3-phosphate -> NADPH + 2 H+ + 3-Phosphoglycerate  (cytosol)
   Genes: BRM9_RS04110

7. Ethanol:NAD+ oxidoreductase (rxn00543_c0), EC 1.1.1.1, 1.1.1.71
   NAD + Ethanol <-> NADH + H+ + Acetaldehyde  (cytosol)
   Genes: ercA

8. pyruvate:thiamin diphosphate acetaldehydetransferase (decarboxylating) (rxn00011_c0), EC 1.2.4.1, 2.2.1.6, 4.1.1.1
   Pyruvate + TPP + H+ -> CO2 + 2-Hydroxyethyl-ThPP  (cytosol)
   Genes: ilvN and BRM9_RS03485 and BRM9_RS00125

9. 2-phospho-D-glycerate hydro-lyase (phosphoenolpyruvate-forming) (rxn00459_c0), EC 4.2.1.11
   2-Phospho-D-glycerate <-> H2O + Phosphoenolpyruvate  (cytosol)
   Genes: eno and eno

10. Acetate:CoA ligase (AMP-forming) (rxn00175_c0), EC 6.2.1.1
   ATP + CoA + Acetate <-> PPi + AMP + Acetyl-CoA + H+  (cytosol)
   Genes: acs and acs and acs

11. alpha-D-Glucose 1-phosphate 1,6-phosphomutase (rxn00704_c0), EC 5.4.2.2, 5.4.2.5
   Glucose-1-phosphate <-> D-glucose-6-phosphate  (cytosol)
   Genes: glmM

12. Acetate:CoA ligase (ADP-forming) (rxn00172_c0), EC 6.2.1.13
   ATP + CoA + Acetate -> ADP + Phosphate + Acetyl-CoA  (cytosol)

Genes: BRM9_RS09775, tpiA, BRM9_RS10475, BRM9_RS09340, ercA, ilvN, BRM9_RS03485, BRM9_RS00125, eno, acs, glmM, BRM9_RS04110